Organism: Zea mays P39
Source: MaizeGDB_E2P2_P39 E2P2 pathway table (computationally predicted pathway/genome database)

Reactions in order:
1. D-myo-inositol (1,4,5)-trisphosphate + ATP => H+ + D-myo-inositol (1,4,5,6)-tetrakisphosphate + ADP (EC 2.7.1.151)
   no enzyme is linked to this step in the database
2. D-myo-inositol (1,4,5,6)-tetrakisphosphate + ATP => H+ + D-myo-inositol 1,3,4,5,6-pentakisphosphate + ADP (EC 2.7.1.151)
   enzyme: inositol-polyphosphate multikinase, encoded by Zm00040ab081240, Zm00040ab226240, Zm00040ab243340, Zm00040ab245300, Zm00040ab258950, Zm00040ab295380, Zm00040ab322930, Zm00040ab421770, Zm00040ab421780
3. ATP + D-myo-inositol 1,3,4,5,6-pentakisphosphate => ADP + phytate + H+ (EC 2.7.1.158)
   enzyme: inositol-pentakisphosphate 2-kinase, encoded by Zm00040ab071710, Zm00040ab460870
4. D-myo-inositol (1,4,5,6)-tetrakisphosphate + ATP => H+ + D-myo-inositol (1,2,4,5,6)-pentakisphosphate + ADP (EC 2.7.1)
   no enzyme is linked to this step in the database
   follows step 1

Genes (11): Zm00040ab081240, Zm00040ab226240, Zm00040ab243340, Zm00040ab245300, Zm00040ab258950, Zm00040ab295380, Zm00040ab322930, Zm00040ab421770, Zm00040ab421780, Zm00040ab071710, Zm00040ab460870

This is the pathway lipid-dependent phytate biosynthesis I (via Ins(1,4,5)P3)

Identifier: PWY-4541
Synonyms: lipid-dependent phytic acid biosynthesis I (via Ins(1,4,5)P3); lipid-dependent InsP6 biosynthesis I (via Ins(1,4,5)P3)
Pathway class: Cyclitol Degradation; Cyclitols Biosynthesis
Linked pathways: D-myo-inositol 1,3,4,5,6-pentakisphosphate -> lipid-dependent phytate biosynthesis II (via Ins(1,3,4)P3); D-myo-inositol (1,4,5)-trisphosphate -> phospholipases

Summary (from the reference record of this pathway):
General Information: Phytate (phytic acid) is the most abundant myo-inositol phosphate (hexakisphosphate) in plant cells. Phytate serves as a storage form of myo-inositol, phosphate and mineral nutrients for utilization during seed germination and seedling growth. It is deposited within single-membrane storage organelles referred to as protein bodies and is usually present as mixed complexes with minerals (K+, Mg2+, Ca2+, Fe2+, Zn2+) known as phytin [PMID 11590064, 8744268]. Up to 80% of the total seed phosphorus is stored in phytin [PMID 15700415]. Although phytate is found in large quantities in seeds, it is also present in other plant tissues and organs such as pollen, roots, tuber and turions (for review see [PMID 14568069]). The potential of phytate to form very stable complexes with mineral and proteins confers upon this molecule its notorious antinutritional properties. Humans and monogastric animals lack the hydrolytic phytases in their digestive tract. Therefore, the high concentrations of phytate in food grains and its ability to chelate mineral cations compromise mineral absorption. Undigested phytate in animal waste also contributes to eutrophication and environmental phosphorus pollution [PMID 11590064, 11906835]. Currently, little is known of the biosynthesis of phytate. There appears to be several routes of synthesis: a lipid-dependent route which uses Ins(1,4,5)P3 produced from phosphatidylinositol 4,5-biphosphate hydrolysis by phospholipase C (see phospholipases), and a lipid-independent route relying on the phosphorylation of myo-inositol or Ins(3)P. This Pathway in Plants: In this pathway, phytate is obtained from the successive phosphorylation of Ins(1,4,5)P3. This latter compound is released from PtdIns(4,5)P2 (phosphatidylinositol 4,5-biphosphate) by the action of a specific phospholipase C. The following phosphorylation steps are catalyzed by two enzymes: an Ins(1,4,5)P3 3-/5-/6-kinase, which in Arabidopsis thaliana is encoded by two genes, AtIPK2α andAtIPK2β; and an inositol polyphosphate 2-kinase, encoded by the Arabidopsis AtIPK1 gene. All of these proteins can catalyze the conversion of several inositol phosphates.
